Organism: Solanum lycopersicum
Source: MapMan bin assignment (PLAZA 5.0)

Genes assigned to this bin (2):
- LOC101263649 (uncharacterized LOC101263649)
- Solyc01g044490.4

MapMan bin: Protein biosynthesis > organelle machinery > translation elongation > elongation factor (EF-P)
Identifier: 17.7.4.4
Parent bin: Protein biosynthesis > organelle machinery > translation elongation
